Guanine degradation in Aspergillus coremiiformis

Class: Purine metabolism. Proteins placed by automatic annotation (unreviewed entries).

Sub-pathway: xanthine from guanine
Step 1 of 1: guanine deaminase (EC 3.5.4.3). Genes: BDV28DRAFT_154284 (A0A5N6ZLD4)
  guanine + H2O + H(+) = xanthine + NH4(+) [RHEA:14665]
